Organism: Brassica rapa
Source: MapMan bin assignment (PLAZA 5.0)

Component SWIB (6):
BraA01t00400Z, BraA03t15358Z, BraA05t21440Z, BraA05t23111Z, BraA08t33660Z, BraA09t38998Z

MapMan bin: Chromatin organisation > organelle machinery > SWI-B chromatin-remodeling complexes
Identifier: 12.6.1
Parent bin: Chromatin organisation > organelle machinery
Child terms with annotated genes: Chromatin organisation > organelle machinery > SWI-B chromatin-remodeling complexes > component SWIB (6)
